NAD metabolism in Lactobacillus sanfranciscensis TMW 1 1304
Subsystem of AGORA2 Lactobacillus sanfranciscensis TMW 1 1304, a genome-scale metabolic model of Lactobacillus sanfranciscensis TMW 1 1304, version 2.01. It holds 7 reactions and 6 genes.
Reactions are grouped by the subsystem they have in other AGORA2 strains.

1. NAD Kinase, EC 2.7.1.23
   ATP + NAD+ → ADP + H+ + NADP+  (cytoplasm)
   Genes: LSA_RS05070

2. NAD kinase (dTTP), EC 2.7.1.23
   dTTP + NAD+ → dTDP + H+ + NADP+  (cytoplasm)
   Genes: LSA_RS05070

3. nicotinamidase, EC 3.5.1.19
   H2O + Nicotinamide → Nicotinate + Ammonium  (cytoplasm)
   Genes: LSA_RS06885

4. NAPRTase, EC 2.4.2.11
   H+ + Nicotinate + 5-Phospho-alpha-D-ribose 1-diphosphate → Nicotinate D-ribonucleotide + Diphosphate  (cytoplasm)
   Genes: LSA_RS02180 or LSA_RS06890

5. Nicotinate-Nucleotide Adenylyltransferase, EC 2.7.7.1, 2.7.7.18
   ATP + H+ + Nicotinate D-ribonucleotide → Deamino-NAD+ + Diphosphate  (cytoplasm)
   Genes: LSA_RS03075

6. NAD synthase (nh3), EC 6.3.1.5, 6.3.5.1
   ATP + Deamino-NAD+ + Ammonium → AMP + H+ + NAD+ + Diphosphate  (cytoplasm)
   Genes: LSA_RS02185

7. Nicotinate-nucleotide dimethylbenzimidazole phosphoribosyltransferase, EC 2.4.2.21
   5,6-Dimethylbenzimidazole + Nicotinate D-ribonucleotide → N1-(5-Phospho-alpha-D-ribosyl)-5,6-dimethylbenzimidazole + H+ + Nicotinate  (cytoplasm)

Genes: LSA_RS05070, LSA_RS02185, LSA_RS02180, LSA_RS06890, LSA_RS06885, LSA_RS03075